A KEGG organism pathway
Organism: Moschus berezovskii (Chinese forest musk deer) (Eukaryotes > Animals > Mammals > Artiodactyla)
The steps and any description are KEGG's general ones. This genome's genes are matched to them by orthology.

Interactions and regulation (reference wiring, genes placed by orthology)
  GRM7 activates GNAI3 group (GNAI3, GNAI2, GNAI1, GNAO1, GNB1, GNB2, GNB3, GNB5, GNG3, GNG4, GNG14, GNGT1).
  GNAI3 group activates KCNJ3.
  GNAI3 group inhibits ADCY1 group (ADCY1, ADCY2, ADCY3, ADCY4, ADCY5, ADCY6, ADCY7, ADCY8, ADCY9) and CACNA1A.
  ADCY1 group activates 3',5'-Cyclic AMP.
  3',5'-Cyclic AMP activates PRKACB/PRKACA.
  KCNJ3 inhibits CACNA1A.
  LZTS3 binds SHANK3/SHANK1/SHANK2.
  SHANK3/SHANK1/SHANK2 binds HOMER2/HOMER3/HOMER1.
  HOMER2/HOMER3/HOMER1 binds HOMER2/HOMER3/HOMER1.
  HOMER2/HOMER3/HOMER1 binds GRM1/GRM5.
  GRM1/GRM5 activates GRIN1 group (GRIN1, GRIN2A, GRIN2B, GRIN2C, GRIN2D, GRIN3B), TRPC1, GNAQ and GNAS/129561531 [GNAS].
  GRM1/GRM5 binds HOMER2/HOMER3/HOMER1.
  GRM1/GRM5 binds NCDN.
  GRIN1 group binds DLG4.
  DLG4 binds DLGAP1.
  DLGAP1 binds SHANK3/SHANK1/SHANK2.
  GNAS/129561531 [GNAS] activates ADCY1 group.
  ADCY1 group activates L-Glutamine.
  L-Glutamine activates PRKACB/PRKACA.
  GNAQ activates PLCB3 group (PLCB3, PLCB4, PLCB1, PLCB2).
  PLCB3 group activates D-myo-Inositol 1,4,5-trisphosphate and Diacylglycerol.
  Diacylglycerol activates PRKCA/PRKCB/PRKCG.
  PRKCA/PRKCB/PRKCG activates PLA2G4A group (PLA2G4A, PLA2G4B, PLA2G4D, PLA2G4F, PLA2G4E, 129562711 [PLA2G4]), PLD2/PLD1 and MAPK1/MAPK3.
  D-myo-Inositol 1,4,5-trisphosphate activates ITPR1/ITPR2/ITPR3.
  HOMER2/HOMER3/HOMER1 binds ITPR1/ITPR2/ITPR3.
  PPP3CB group (PPP3CB, PPP3CC, PPP3CA, PPP3R1) activates GRM1/GRM5.
  L-Glutamate activates GRM5, GRM3, GRM4/GRM8, GRM2/GRM3, GRIK1 group (GRIK1, GRIK2, GRIK3, GRIK4, GRIK5), GRIA1 group (GRIA1, GRIA2, GRIA3, GRIA4), GRIN1 group, GRM1/GRM5, GRM4/GRM6 and GRM7/GRM8.
  GRM2/GRM3 activates GNAI3 group and GRK3/GRK2.
  GRM4/GRM8 activates GNAI3 group.
  GRM2/GRM3 activates GNAI2 group (GNAI3, GNAI2, GNAI1, GNAO1).
  GNAI2 group inhibits ADCY1 group.
  GRM7/GRM8 activates GNAI2 group.
  GRM4/GRM6 activates GNAI2 group.
  Calcium cation activates PRKCA/PRKCB/PRKCG.

Genes
  GRK3 (129542379): beta-adrenergic receptor kinase 2 isoform X1 [K00910; EC 2.7.11.15]
  GRK2 (129548707): beta-adrenergic receptor kinase 1 isoform X1 [K00910; EC 2.7.11.15]
  PLD2 (129542392): phospholipase D2 isoform X1 [K01115; EC 3.1.4.4]
  PLD1 (129551706): phospholipase D1 [K01115; EC 3.1.4.4]
  GLS2 (129536838): glutaminase liver isoform, mitochondrial isoform X1 [K01425; EC 3.5.1.2]
  GLS (129538630): glutaminase kidney isoform, mitochondrial isoform X1 [K01425; EC 3.5.1.2]
  GLUL (129551310): glutamine synthetase [K01915; EC 6.3.1.2]
  129559100: LOW QUALITY PROTEIN: glutamine synthetase-like [K01915; EC 6.3.1.2]
  PRKCA (129544793): protein kinase C alpha type isoform X1 [K02677; EC 2.7.11.13]
  CACNA1A (129559399): voltage-dependent P/Q-type calcium channel subunit alpha-1A [K04344]
  PRKACB (129540637): cAMP-dependent protein kinase catalytic subunit beta isoform X1 [K04345; EC 2.7.11.11]
  PRKACA (129558401): cAMP-dependent protein kinase catalytic subunit alpha isoform X1 [K04345; EC 2.7.11.11]
  GNG14 (129558470): putative guanine nucleotide-binding protein G(I)/G(S)/G(O) subunit gamma-14 [K04347]
  PPP3CB (129555711): serine/threonine-protein phosphatase 2B catalytic subunit beta isoform isoform X1 [K04348; EC 3.1.3.16]
  PPP3CC (129556888): serine/threonine-protein phosphatase 2B catalytic subunit gamma isoform isoform X1 [K04348; EC 3.1.3.16]
  PPP3CA (129562133): protein phosphatase 3 catalytic subunit alpha isoform X1 [K04348; EC 3.1.3.16]
  MAPK1 (129542485): mitogen-activated protein kinase 1 [K04371; EC 2.7.11.24]
  MAPK3 (129545501): mitogen-activated protein kinase 3 [K04371; EC 2.7.11.24]
  GNAO1 (129547086): guanine nucleotide-binding protein G(o) subunit alpha isoform X1 [K04534]
  GNB1 (129551433): guanine nucleotide-binding protein G(I)/G(S)/G(T) subunit beta-1 [K04536]
  GNB2 (129545675): guanine nucleotide-binding protein G(I)/G(S)/G(T) subunit beta-2 [K04537]
  GNB5 (129562435): guanine nucleotide-binding protein subunit beta-5 [K04539]
  GNG3 (129548858): guanine nucleotide-binding protein G(I)/G(S)/G(O) subunit gamma-3 [K04540]
  GNG4 (129555099): guanine nucleotide-binding protein G(I)/G(S)/G(O) subunit gamma-4 [K04541]
  GNGT1 (129552025): guanine nucleotide-binding protein G(T) subunit gamma-T1 isoform X1 [K04548]
  GRM1 (129561218): metabotropic glutamate receptor 1 [K04603]
  GRM5 (129549079): metabotropic glutamate receptor 5 [K04604]
  GRM2 (129547884): metabotropic glutamate receptor 2 [K04605]
  GRM3 (129552329): metabotropic glutamate receptor 3 [K04606]
  GRM4 (129543649): metabotropic glutamate receptor 4 [K04607]
  GRM6 (129558052): metabotropic glutamate receptor 6 [K04608]
  GRM7 (129548043): metabotropic glutamate receptor 7 [K04609]
  GRM8 (129552615): metabotropic glutamate receptor 8 [K04610]
  GNAI3 (129541702): guanine nucleotide-binding protein G(i) subunit alpha-3 [K04630]
  GNAI2 (129547858): guanine nucleotide-binding protein G(i) subunit alpha-2 [K04630]
  GNAI1 (129552346): guanine nucleotide-binding protein G(i) subunit alpha-1 [K04630]
  GNAS (129561499): guanine nucleotide-binding protein G(s) subunit alpha isoforms short isoform X1 [K04632]
  129561531: neuroendocrine secretory protein 55 [K04632]
  GNAQ (129556766): guanine nucleotide-binding protein G(q) subunit alpha [K04634]
  CACNA1C (129535727): voltage-dependent L-type calcium channel subunit alpha-1C [K04850]
  CACNA1D (129547932): voltage-dependent L-type calcium channel subunit alpha-1D isoform X1 [K04851]
  ITPR1 (129548039): inositol 1,4,5-trisphosphate receptor type 1 [K04958]
  ITPR2 (129536224): inositol 1,4,5-trisphosphate receptor type 2 isoform X1 [K04959]
  ITPR3 (129543844): inositol 1,4,5-trisphosphate receptor type 3 isoform X1 [K04960]
  TRPC1 (129546904): short transient receptor potential channel 1 isoform X1 [K04964]
  KCNJ3 (129538680): potassium inwardly-rectifying channel subfamily J member 3 [K04997]
  GRIA1 (129559020): glutamate receptor 1 isoform X1 [K05197]
  GRIA2 (129542260): glutamate receptor 2 [K05198]
  GRIA3 (129564201): glutamate receptor 3 [K05199]
  GRIA4 (129554234): glutamate receptor 4 [K05200]
  GRIK1 (129552780): glutamate receptor, ionotropic kainate 1 [K05201]
  GRIK2 (129561155): glutamate receptor, ionotropic kainate 2 [K05202]
  GRIK3 (129541181): glutamate receptor, ionotropic kainate 3 [K05203]
  GRIK4 (129554444): glutamate receptor, ionotropic kainate 4 [K05204]
  GRIK5 (129546763): glutamate receptor, ionotropic kainate 5 [K05205]
  GRIN1 (129539066): glutamate receptor ionotropic, NMDA 1 [K05208]
  GRIN2A (129545368): glutamate receptor ionotropic, NMDA 2A [K05209]
  GRIN2B (129536255): glutamate receptor ionotropic, NMDA 2B [K05210]
  GRIN2C (129538079): glutamate receptor ionotropic, NMDA 2C isoform X1 [K05211]
  GRIN2D (129546598): glutamate receptor ionotropic, NMDA 2D [K05212]
  GRIN3B (129558929): glutamate receptor ionotropic, NMDA 3B [K05214]
  SLC1A1 (129557611): solute carrier family 1 (neuronal/epithelial high affinity glutamate transporter), member 1 [K05612]
  SLC1A2 (129554755): solute carrier family 1 (glial high affinity glutamate transporter), member 2 [K05613]
  SLC1A3 (129553315): excitatory amino acid transporter 1 isoform X1 [K05614]
  SLC1A6 (129558683): excitatory amino acid transporter 4 [K05617]
  SLC1A7 (129540286): solute carrier family 1 (glutamate transporter), member 7 [K05618]
  PLCB3 (129548814): 1-phosphatidylinositol 4,5-bisphosphate phosphodiesterase beta-3 isoform X1 [K05858; EC 3.1.4.11]
  PLCB4 (129556526): 1-phosphatidylinositol 4,5-bisphosphate phosphodiesterase beta-4 isoform X1 [K05858; EC 3.1.4.11]
  PLCB1 (129556560): 1-phosphatidylinositol 4,5-bisphosphate phosphodiesterase beta-1 isoform X1 [K05858; EC 3.1.4.11]
  PLCB2 (129563187): 1-phosphatidylinositol 4,5-bisphosphate phosphodiesterase beta-2 isoform X1 [K05858; EC 3.1.4.11]
  PPP3R1 (129539040): calcineurin subunit B type 1 [K06268]
  GNB3 (129536555): guanine nucleotide-binding protein G(I)/G(S)/G(T) subunit beta-3 [K07825]
  ADCY1 (129552085): adenylate cyclase type 1 [K08041; EC 4.6.1.1]
  ADCY2 (129553378): adenylate cyclase type 2 [K08042; EC 4.6.1.1]
  ADCY3 (129539229): adenylate cyclase type 3 [K08043; EC 4.6.1.1]
  ADCY4 (129562463): adenylate cyclase type 4 [K08044; EC 4.6.1.1]
  ADCY5 (129536585): adenylate cyclase type 5 [K08045; EC 4.6.1.1]
  ADCY6 (129535859): adenylate cyclase type 6 isoform X1 [K08046; EC 4.6.1.1]
  ADCY7 (129547117): adenylate cyclase type 7 isoform X1 [K08047; EC 4.6.1.1]
  ADCY8 (129560440): adenylate cyclase type 8 [K08048; EC 4.6.1.1]
  ADCY9 (129545325): adenylate cyclase type 9 [K08049; EC 4.6.1.1]
  DLG4 (129542591): disks large homolog 4 isoform X1 [K11828]
  SLC17A8 (129536888): MFS transporter, ACS family, solute carrier family 17 (sodium-dependent inorganic phosphate cotransporter), member 6/7/8 [K12302]
  SLC17A7 (129546178): MFS transporter, ACS family, solute carrier family 17 (sodium-dependent inorganic phosphate cotransporter), member 6/7/8 [K12302]
  SLC17A6 (129548553): MFS transporter, ACS family, solute carrier family 17 (sodium-dependent inorganic phosphate cotransporter), member 6/7/8 [K12302]
  SLC38A3 (129547857): sodium-coupled neutral amino acid transporter 3 [K13576]
  SLC38A2 (129536253): sodium-coupled neutral amino acid symporter 2 isoform X1 [K14207]
  SLC38A1 (129535819): sodium-coupled neutral amino acid symporter 1 [K14990]
  DLGAP1 (129549765): discs, large-associated protein 1 [K15008]
  SHANK3 (129535605): SH3 and multiple ankyrin repeat domains protein [K15009]
  SHANK1 (129546428): SH3 and multiple ankyrin repeat domains protein [K15009]
  SHANK2 (129548655): SH3 and multiple ankyrin repeat domains protein [K15009]
  HOMER2 (129550330): homer [K15010]
  HOMER3 (129559198): homer [K15010]
  HOMER1 (129563604): homer [K15010]
  PLA2G4A (129551278): cytosolic phospholipase A2 [K16342; EC 3.1.1.4]
  PLA2G4B (129562601): cytosolic phospholipase A2 beta [K16342; EC 3.1.1.4]
  129562711: cytosolic phospholipase A2-like [K16342; EC 3.1.1.4]
  PLA2G4D (129563204): cytosolic phospholipase A2 delta [K16342; EC 3.1.1.4]
  PLA2G4F (129563217): cytosolic phospholipase A2 zeta [K16342; EC 3.1.1.4]
  PLA2G4E (129563236): cytosolic phospholipase A2 epsilon [K16342; EC 3.1.1.4]
  PRKCB (129545462): protein kinase C beta type isoform X1 [K19662; EC 2.7.11.13]
  PRKCG (129546400): protein kinase C gamma type [K19663; EC 2.7.11.13]
  LZTS3 (129560433): leucine zipper putative tumor suppressor 3 [K26472]
  NCDN (129540675): neurochondrin [K27819]

This pathway is Glutamatergic synapse - Moschus berezovskii (Chinese forest musk deer).
KEGG pathway mbez04724
Class: Organismal Systems > Nervous system
